Malonyl-CoA biosynthesis in Phytoactinopolyspora halotolerans

Class: Lipid metabolism. Proteins placed by automatic annotation (unreviewed entries).

Sub-pathway: malonyl-CoA from acetyl-CoA
Step 1 of 1: biotin carboxylase (EC 6.3.4.14). Genes: accC (G1H10_03235, A0A6L9S2B8)
  N(6)-biotinyl-L-lysyl-[protein] + hydrogencarbonate + ATP = N(6)-carboxybiotinyl-L-lysyl-[protein] + ADP + phosphate + H(+) [RHEA:13501]
Step 1 of 1: acetyl-CoA carboxytransferase (EC 2.1.3.15). Genes: accA (G1H10_03225, A0A6L9S135)
  N(6)-carboxybiotinyl-L-lysyl-[protein] + acetyl-CoA = N(6)-biotinyl-L-lysyl-[protein] + malonyl-CoA [RHEA:54728]
